Threonine biosynthesis in Niallia circulans FDAARGOS 783

Genome GCF_013267435.1 (Bacilli); 2 of 3 orthologous groups present.

- ThrB, Homoserine kinase (COG0083; EC 2.7.1.39): FOC77_RS19920 (WP_061799069.1, 306 aa)
- ThrC, Threonine synthase (COG0498; EC 4.2.3.1): FOC77_RS11240 (WP_061796857.1, 424 aa), FOC77_RS19925 (WP_047942240.1, 353 aa)
Not found in this genome: SrkA (COG2334)
